Organism: Anaeropeptidivorans aminofermentans M39, genome GCF_940670685.1 (Clostridia); 8 of 12 orthologous groups of one pathway present.

- MetL1, Aspartate kinase (COG0527; EC 2.7.2.4): NBX03_RS01270 (WP_250228969.1, 406 aa)
- Asd, Aspartate-semialdehyde dehydrogenase (COG0136; EC 1.2.1.11): NBX03_RS14920 (WP_250228565.1, 334 aa)
- DapA, 4-hydroxy-tetrahydrodipicolinate synthase (COG0329; EC 4.3.3.7): NBX03_RS07050 (WP_250230046.1, 298 aa), NBX03_RS14925 (WP_250228566.1, 293 aa)
- DapB, 4-hydroxy-tetrahydrodipicolinate reductase (COG0289; EC 1.17.1.8): NBX03_RS14930 (WP_250228567.1, 251 aa)
- AbgB, N-acetyldiaminopimelate deacetylase (COG1473; EC 3.5.1.47): NBX03_RS01840 (WP_250229082.1, 475 aa), NBX03_RS02195 (WP_250229150.1, 389 aa), NBX03_RS02380 (WP_250229179.1, 392 aa), NBX03_RS02480 (WP_250229198.1, 483 aa), NBX03_RS02485 (WP_250229199.1, 401 aa), NBX03_RS05720 (WP_250229795.1, 394 aa), NBX03_RS05825 (WP_250229814.1, 388 aa), NBX03_RS08520 (WP_250227364.1, 436 aa), NBX03_RS08890 (WP_250227433.1, 460 aa), NBX03_RS09180 (WP_250227483.1, 393 aa), NBX03_RS11600 (WP_250227937.1, 393 aa), NBX03_RS11790 (WP_250227972.1, 460 aa), NBX03_RS11985 (WP_250228005.1, 439 aa), NBX03_RS12835 (WP_250228161.1, 438 aa), NBX03_RS13590 (WP_250228314.1, 394 aa), NBX03_RS13770 (WP_250228350.1, 477 aa), NBX03_RS14100 (WP_250228412.1, 394 aa), NBX03_RS14960 (WP_250228572.1, 477 aa)
- DapF, Diaminopimelate epimerase (COG0253; EC 5.1.1.7): NBX03_RS09590 (WP_250227558.1, 279 aa)
- LysA, Diaminopimelate decarboxylase (COG0019; EC 4.1.1.20): NBX03_RS07660 (WP_250230157.1, 419 aa)
- ARO8, 2-aminoadipate aminotransferase (COG1167; EC 2.6.1.39): NBX03_RS04460 (WP_250229549.1, 464 aa), NBX03_RS13775 (WP_250228351.1, 463 aa)
Not found in this genome: DapD (COG2171), LysX (COG0189), Lys2b (COG3320), Saccharopine reductase (COG1748)

Pathway or system: Lysine biosynthesis.
